One subsystem of AGORA2 Paeniclostridium sordellii R32977, a genome-scale metabolic model of Paeniclostridium sordellii R32977, version 2.01: 4 reactions and 5 genes.
Reactions are grouped by the subsystem they have in other AGORA2 strains.

1. Adenine Phosphoribosyltransferase, EC 2.4.2.7, 2.4.2.8
   Adenine + 5-Phospho-alpha-D-ribose 1-diphosphate -> AMP + Diphosphate  (cytoplasm)
   Genes: Paeniclostridium_sordellii_R32977__.RAST.CDS.3027

2. Guanine Phosphoribosyltransferase, EC 2.4.2.22, 2.4.2.7, 2.4.2.8
   Guanine + 5-Phospho-alpha-D-ribose 1-diphosphate -> GMP + Diphosphate  (cytoplasm)
   Genes: Paeniclostridium_sordellii_R32977__.RAST.CDS.2778 or Paeniclostridium_sordellii_R32977__.RAST.CDS.2644

3. Hypoxanthine Phosphoribosyltransferase (Hypoxanthine), EC 2.4.2.8
   Hypoxanthine + 5-Phospho-alpha-D-ribose 1-diphosphate -> IMP + Diphosphate  (cytoplasm)
   Genes: Paeniclostridium_sordellii_R32977__.RAST.CDS.2778 or Paeniclostridium_sordellii_R32977__.RAST.CDS.2644

4. uracil phosphoribosyltransferase, EC 2.4.2.9
   5-Phospho-alpha-D-ribose 1-diphosphate + uracil -> Diphosphate + UMP  (cytoplasm)
   Genes: (Paeniclostridium_sordellii_R32977__.RAST.CDS.3350 or Paeniclostridium_sordellii_R32977__.RAST.CDS.2570) and Paeniclostridium_sordellii_R32977__.RAST.CDS.2570

Subsystem: Nucleotide salvage pathway